Organism: Jiella pelagia HL-NP1, genome GCF_026898155.1 (Alphaproteobacteria); 7 of 9 orthologous groups of one pathway present.

- LpxA, Acyl-[acyl carrier protein]--UDP-N-acetylglucosamine O-acyltransferase (COG1043; EC 2.3.1.129): OH818_RS17250 (WP_268879760.1, 268 aa)
  a (3R)-hydroxyacyl-[ACP] + UDP-N-acetyl-alpha-D-glucosamine = a UDP-3-O-[(3R)-3-hydroxyacyl]-N-acetyl-alpha-D-glucosamine + holo-[ACP]
- LpxC, UDP-3-O-acyl-N-acetylglucosamine deacetylase (COG0774; EC 3.5.1.108): OH818_RS22555 (WP_268880611.1, 312 aa)
  a UDP-3-O-[(3R)-3-hydroxyacyl]-N-acetyl-alpha-D-glucosamine + H2O = a UDP-3-O-[(3R)-3-hydroxyacyl]-alpha-D-glucosamine + acetate
- LpxD, UDP-3-O-[3-hydroxymyristoyl] glucosamine N-acyltransferase (COG1044; EC 2.3.1.191): OH818_RS17240 (WP_268879758.1, 353 aa)
  a UDP-3-O-[(3R)-3-hydroxyacyl]-alpha-D-glucosamine + a (3R)-hydroxyacyl-[ACP] = a UDP-2-N,3-O-bis[(3R)-3-hydroxyacyl]-alpha-D-glucosamine + holo-[ACP] + H(+)
- LpxB, Lipid A disaccharide synthetase (COG0763; EC 2.4.1.182): OH818_RS17260 (WP_268879764.1, 385 aa)
  a lipid X + a UDP-2-N,3-O-bis[(3R)-3-hydroxyacyl]-alpha-D-glucosamine = a lipid A disaccharide + UDP + H(+)
- LpxK, Tetraacyldisaccharide-1-P 4'-kinase (Lipid A 4'-kinase) (COG1663; EC 2.7.1.130): OH818_RS17490 (WP_268879794.1, 391 aa)
  a lipid A disaccharide + ATP = a lipid IVA + ADP + H(+)
- KdsA, 3-deoxy-D-manno-octulosonic acid (KDO) 8-phosphate synthase (COG2877; EC 2.5.1.55): OH818_RS08280 (WP_268882572.1, 274 aa)
  D-arabinose 5-phosphate + phosphoenolpyruvate + H2O = 3-deoxy-alpha-D-manno-2-octulosonate-8-phosphate + phosphate
- KdsB, CMP-2-keto-3-deoxyoctulosonic acid synthetase (COG1212; EC 2.7.7.38): OH818_RS06880 (WP_268882329.1, 242 aa), OH818_RS19425 (WP_268880107.1, 246 aa)
  3-deoxy-alpha-D-manno-oct-2-ulosonate + CTP = CMP-3-deoxy-beta-D-manno-octulosonate + diphosphate
Not found in this genome: KdtA (COG1519), LpxP (COG1560)

Pathway or system: Lipid A biosynthesis.
